A KEGG organism pathway
Organism: Falsirhodobacter algicola (Prokaryotes > Bacteria > Alphaproteobacteria > Falsirhodobacter)
The steps and any description are KEGG's general ones. This genome's genes are matched to them by orthology.
Only part of this genome's gene assignments is listed here.

## Reactions
- L-Selenocysteine => L-Alanine + Hydrogen selenide. L-Selenocysteine + Reduced acceptor <=> Hydrogen selenide + L-Alanine + Acceptor (R03599, EC 4.4.1.16). Catalysed by cysteine desulfurase / selenocysteine lyase: sufS (GR316_03445).
- Selenate => Adenylyl selenate. ATP + Selenate <=> Diphosphate + Adenylyl selenate (R04929, EC 2.7.7.4). Catalysed by bifunctional enzyme CysN/CysC: cysN (GR316_07350); sulfate adenylyltransferase subunit 2: cysD (GR316_07355).
- L-Selenocystathionine => Selenohomocysteine. L-Selenocystathionine + H2O <=> Selenohomocysteine + Ammonia + Pyruvate (R04941, EC 4.4.1.13). Catalysed by cysteine-S-conjugate beta-lyase: GR316_09700.
- Selenohomocysteine => L-Selenomethionine. Selenohomocysteine + 5-Methyltetrahydropteroyltri-L-glutamate <=> L-Selenomethionine + Tetrahydropteroyltri-L-glutamate (R09365, EC 2.1.1.14). Catalysed by 5-methyltetrahydropteroyltriglutamate--homocysteine methyltransferase: GR316_07990.
- L-Selenomethionine => Selenomethionyl-tRNA(Met). ATP + L-Selenomethionine + tRNA(Met) <=> AMP + Diphosphate + Selenomethionyl-tRNA(Met) (R04773, EC 6.1.1.10). Catalysed by methionyl-tRNA synthetase: GR316_00010.
- Selenite => Hydrogen selenide. Hydrogen selenide + 3 NADP+ + 3 H2O <=> Selenite + 3 NADPH + 5 H+ (R03596, EC 1.8.1.9). Catalysed by thioredoxin reductase (NADPH): trxB (GR316_05460).
- Methylselenic acid => Methaneselenol. 2 NADPH + 2 H+ + Methylselenic acid <=> 2 NADP+ + 2 H2O + Methaneselenol (R09372, EC 1.8.1.9). Catalysed by thioredoxin reductase (NADPH): trxB.

This pathway is Selenocompound metabolism - Falsirhodobacter algicola.
KEGG pathway fap00450
Class: Metabolism > Metabolism of other amino acids
